Proteasome - Delphinapterus leucas (beluga whale)
KEGG pathway dle03050
Organism: Delphinapterus leucas (beluga whale) (Eukaryotes > Animals > Mammals > Artiodactyla)
Projected from a reference pathway through KEGG orthologs, so not all of it need apply to this organism.
Class: Genetic Information Processing > Folding, sorting and degradation

[Genes]
- PSMA1 (111165265): proteasome subunit alpha type-1 [K02725; EC 3.4.25.1]
- PSMA2 (111184500): proteasome subunit alpha type-2 [K02726; EC 3.4.25.1]
- PSMA3 (111173114): proteasome subunit alpha type-3 isoform X1 [K02727; EC 3.4.25.1]
- PSMA4 (111177869): proteasome subunit alpha type-4 [K02728; EC 3.4.25.1]
- PSMA5 (111180078): proteasome subunit alpha type-5 [K02729; EC 3.4.25.1]
- PSMA6 (111173226): proteasome subunit alpha type-6 isoform X1 [K02730; EC 3.4.25.1]
- PSMA8 (111181484): proteasome subunit alpha-type 8 [K02731; EC 3.4.25.1]
- PSMA7 (111186806): proteasome subunit alpha type-7 [K02731; EC 3.4.25.1]
- PSMB1 (111168047): proteasome subunit beta type-1 [K02732; EC 3.4.25.1]
- PSMB10 (111179615): proteasome subunit beta type-10 [K02733; EC 3.4.25.1]
- PSMB2 (111175568): proteasome subunit beta type-2 isoform X1 [K02734; EC 3.4.25.1]
- PSMB3 (111166412): proteasome subunit beta type-3 [K02735; EC 3.4.25.1]
- PSMB4 (111169730): proteasome subunit beta type-4 [K02736; EC 3.4.25.1]
- PSMB5 (111164181): proteasome subunit beta type-5 isoform X1 [K02737; EC 3.4.25.1]
- PSMB6 (111185965): proteasome subunit beta type-6 [K02738; EC 3.4.25.1]
- PSMB7 (111177231): proteasome subunit beta type-7 [K02739; EC 3.4.25.1]
- PSMB8 (111178661): proteasome subunit beta type-8 [K02740; EC 3.4.25.1]
- PSMB9 (111178662): proteasome subunit beta type-9 [K02741; EC 3.4.25.1]
- PSMD2 (111173238): 26S proteasome non-ATPase regulatory subunit 2 [K03028]
- PSMD4 (111169718): 26S proteasome non-ATPase regulatory subunit 4 isoform X1 [K03029]
- PSMD14 (111172793): 26S proteasome non-ATPase regulatory subunit 14 isoform X1 [K03030]
- PSMD8 (111180900): 26S proteasome non-ATPase regulatory subunit 8 [K03031]
- PSMD1 (111171923): 26S proteasome non-ATPase regulatory subunit 1 isoform X1 [K03032]
- PSMD3 (111166341): 26S proteasome non-ATPase regulatory subunit 3 [K03033]
- PSMD12 (111182644): 26S proteasome non-ATPase regulatory subunit 12 [K03035]
- PSMD11 (111185761): 26S proteasome non-ATPase regulatory subunit 11 [K03036]
- PSMD6 (111174220): 26S proteasome non-ATPase regulatory subunit 6 isoform X1 [K03037]
- PSMD7 (111179575): 26S proteasome non-ATPase regulatory subunit 7 [K03038]
- PSMD13 (111170282): 26S proteasome non-ATPase regulatory subunit 13 [K03039]
- PSMC2 (111164612): 26S proteasome regulatory subunit 7 [K03061]
- PSMC1 (111176166): 26S proteasome regulatory subunit 4 isoform X1 [K03062]
- PSMC4 (111180860): 26S proteasome regulatory subunit 6B [K03063]
- PSMC6 (111173152): 26S proteasome regulatory subunit 10B [K03064]
- PSMC3 (111183961): 26S proteasome regulatory subunit 6A isoform X1 [K03065]
- PSMC5 (111182616): 26S proteasome regulatory subunit 8 [K03066]
- IFNG (111173770): interferon gamma [K04687]
- ADRM1 (111186817): proteasomal ubiquitin receptor ADRM1 [K06691]
- PSMD9 (111186839): 26S proteasome non-ATPase regulatory subunit 9 isoform X1 [K06693]
- PSME1 (111164188): proteasome activator subunit 1 (PA28 alpha) [K06696]
- PSME2 (111164117): proteasome activator subunit 2 (PA28 beta) [K06697]
- 111166275: proteasome activator complex subunit 3-like [K06698]
- PSME3 (111166421): proteasome activator complex subunit 3 [K06698]
- PSME4 (111186486): proteasome activator subunit 4 [K06699]
- PSMF1 (111184351): proteasome inhibitor PI31 subunit isoform X1 [K06700]
- SEM1 (111181329): 26S proteasome complex subunit SEM1 isoform X1 [K10881]
- PSMB11 (111164216): proteasome subunit beta type-11 [K11598; EC 3.4.25.1]
- POMP (111175190): proteasome maturation protein [K11599]
